Organism: Sander lucioperca. Proteins placed by automatic annotation (unreviewed entries).

Sub-pathway: (S)-3-hydroxy-3-methylglutaryl-CoA from 3-isovaleryl-CoA
Step 1 of 3: isovaleryl-CoA dehydrogenase (EC 1.3.8.4); short-chain acyl-CoA dehydrogenase (EC 1.3.8.1). Genes: ivd (A0A8C9YK60)
  3-methylbutanoyl-CoA + oxidized [electron-transfer flavoprotein] + H(+) = 3-methylbut-2-enoyl-CoA + reduced [electron-transfer flavoprotein] [RHEA:12276]
  pentanoyl-CoA + oxidized [electron-transfer flavoprotein] + H(+) = (2E)-pentenoyl-CoA + reduced [electron-transfer flavoprotein] [RHEA:43456]
  butanoyl-CoA + oxidized [electron-transfer flavoprotein] + H(+) = (2E)-butenoyl-CoA + reduced [electron-transfer flavoprotein] [RHEA:24004]
  hexanoyl-CoA + oxidized [electron-transfer flavoprotein] + H(+) = (2E)-hexenoyl-CoA + reduced [electron-transfer flavoprotein] [RHEA:43464]
Step 1 of 3: isovaleryl-CoA dehydrogenase (EC 1.3.8.4); short-chain acyl-CoA dehydrogenase (EC 1.3.8.1). Genes: ivd (A0A8C9YIH1)
  3-methylbutanoyl-CoA + oxidized [electron-transfer flavoprotein] + H(+) = 3-methylbut-2-enoyl-CoA + reduced [electron-transfer flavoprotein] [RHEA:12276]
  pentanoyl-CoA + oxidized [electron-transfer flavoprotein] + H(+) = (2E)-pentenoyl-CoA + reduced [electron-transfer flavoprotein] [RHEA:43456]
  hexanoyl-CoA + oxidized [electron-transfer flavoprotein] + H(+) = (2E)-hexenoyl-CoA + reduced [electron-transfer flavoprotein] [RHEA:43464]
  butanoyl-CoA + oxidized [electron-transfer flavoprotein] + H(+) = (2E)-butenoyl-CoA + reduced [electron-transfer flavoprotein] [RHEA:24004]
Step 1 of 3: isovaleryl-CoA dehydrogenase (EC 1.3.8.4); short-chain acyl-CoA dehydrogenase (EC 1.3.8.1). Genes: ivd (A0A8C9YJM8)
  3-methylbutanoyl-CoA + oxidized [electron-transfer flavoprotein] + H(+) = 3-methylbut-2-enoyl-CoA + reduced [electron-transfer flavoprotein] [RHEA:12276]
  hexanoyl-CoA + oxidized [electron-transfer flavoprotein] + H(+) = (2E)-hexenoyl-CoA + reduced [electron-transfer flavoprotein] [RHEA:43464]
  butanoyl-CoA + oxidized [electron-transfer flavoprotein] + H(+) = (2E)-butenoyl-CoA + reduced [electron-transfer flavoprotein] [RHEA:24004]
  pentanoyl-CoA + oxidized [electron-transfer flavoprotein] + H(+) = (2E)-pentenoyl-CoA + reduced [electron-transfer flavoprotein] [RHEA:43456]
Step 1 of 3: isovaleryl-CoA dehydrogenase (EC 1.3.8.4); short-chain acyl-CoA dehydrogenase (EC 1.3.8.1). Genes: ivd (A0A8D0D1E1)
  3-methylbutanoyl-CoA + oxidized [electron-transfer flavoprotein] + H(+) = 3-methylbut-2-enoyl-CoA + reduced [electron-transfer flavoprotein] [RHEA:12276]
  hexanoyl-CoA + oxidized [electron-transfer flavoprotein] + H(+) = (2E)-hexenoyl-CoA + reduced [electron-transfer flavoprotein] [RHEA:43464]
  pentanoyl-CoA + oxidized [electron-transfer flavoprotein] + H(+) = (2E)-pentenoyl-CoA + reduced [electron-transfer flavoprotein] [RHEA:43456]
  butanoyl-CoA + oxidized [electron-transfer flavoprotein] + H(+) = (2E)-butenoyl-CoA + reduced [electron-transfer flavoprotein] [RHEA:24004]
Step 2 of 3: methylcrotonoyl-CoA carboxylase (EC 6.4.1.4). Genes: si:ch211-198n5.11 (A0A8C9YK99), mccc2 (A0A8C9ZT17)
  3-methylbut-2-enoyl-CoA + hydrogencarbonate + ATP = 3-methyl-(2E)-glutaconyl-CoA + ADP + phosphate + H(+) [RHEA:13589]

Pathway: L-leucine degradation (amino-acid degradation) in Sander lucioperca.
